A KEGG organism pathway
Organism: Sulfurospirillum barnesii (Prokaryotes > Bacteria > Campylobacterota > Sulfurospirillum)
The steps and any description are KEGG's general ones. This genome's genes are matched to them by orthology.

[Genes]
  Sulba_1870: UDP-N-acetylmuramyl pentapeptide phosphotransferase/UDP-N-acetylglucosamine-1-phosphate transferase [K02851; EC 2.7.8.33, 2.7.8.35]
  Sulba_1898: putative membrane protein involved in D-alanine export [K19294]
  Sulba_1314: serine O-acetyltransferase [K00640; EC 2.3.1.30]

Name of this pathway: Exopolysaccharide biosynthesis - Sulfurospirillum barnesii
KEGG pathway sba00543
Class: Metabolism > Glycan biosynthesis and metabolism
